# Coenzyme metabolism > S-adenosyl methionine (SAM) cycle

Organism: Brassica rapa
Source: MapMan bin assignment (PLAZA 5.0)

Coenzyme metabolism > S-adenosyl methionine (SAM) cycle > S-adenosyl methionine synthetase (8):
BraA01t03757Z, BraA03t11276Z, BraA03t12327Z, BraA03t13167Z, BraA04t18303Z, BraA05t19076Z, BraA05t19861Z, BraA09t35797Z

Coenzyme metabolism > S-adenosyl methionine (SAM) cycle > S-adenosyl homocysteine hydrolase (5):
BraA03t13475Z, BraA01t03250Z, BraA08t32665Z, BraA07t28645Z, BraA04t16510Z

Identifier: 7.3
Parent bin: Coenzyme metabolism
Child terms with annotated genes: Coenzyme metabolism > S-adenosyl methionine (SAM) cycle > S-adenosyl methionine synthetase (8); Coenzyme metabolism > S-adenosyl methionine (SAM) cycle > S-adenosyl homocysteine hydrolase (5)
